One subsystem of EMBL GEMs Streptomyces ghanaensis ATCC 14672, a genome-scale metabolic model of Streptomyces ghanaensis ATCC 14672: 4 reactions and 6 genes.
The model file names no subsystems; reactions are grouped by the subsystem or pathway that their identifiers have in BiGG, VMH, KEGG or MetaCyc, so a group may be only a fragment of its pathway.

- D-Fructose 1-phosphate <-> Dihydroxyacetone phosphate + D-Glyceraldehyde in the cytosol. D Fructose 1 phosphate D glyceraldehyde 3 phosphate lyase (EC 4.1.2.13), encoded by WP_004991441.1.
- GTP + H+ + D-Mannose 1-phosphate -> GDP-D-mannose + Diphosphate in the cytosol. Mannose 1 phosphate guanylyltransferase (EC 2.7.7.13), encoded by WP_004986517.1 or WP_004990867.1 or WP_004992307.1.
- H+ [extracellular space] + L-Rhamnose [extracellular space] -> H+ [cytosol] + L-Rhamnose [cytosol]. L-rhamnose transport via proton symport, no gene assigned.
- NAD+ + D-Sorbitol -> D-Fructose + H+ + NADH in the cytosol. D sorbitol dehydrogenase  D fructose producing (EC 1.1.1.15), encoded by WP_004988624.1 or WP_004989668.1.

Genes: WP_004991441.1, WP_004986517.1, WP_004990867.1, WP_004992307.1, WP_004988624.1, WP_004989668.1

Subsystem: Fructose and mannose metabolism